A KEGG organism pathway
Organism: Pseudomonas sichuanensis (Prokaryotes > Bacteria > other Gammaproteobacteria > Pseudomonas)
Derived from the reference map by orthology, which does not show that the pathway is active here.

Reaction sequence 1 (genes listed for only part of it)
1) Acetyl-CoA => Pyruvate. Reaction R01196 or R10866. No gene is listed for this step.
2) Pyruvate => Phosphoenolpyruvate. ATP + Pyruvate + H2O <=> AMP + Phosphoenolpyruvate + Orthophosphate (R00199, EC 2.7.9.2). Catalysed by pyruvate, water dikinase: ppsA (LOY51_19225).
3) Phosphoenolpyruvate => Oxaloacetate. Orthophosphate + Oxaloacetate <=> H2O + Phosphoenolpyruvate + CO2 (R00345, EC 4.1.1.31). Catalysed by phosphoenolpyruvate carboxylase: ppc (LOY51_06075).
* Alternative to steps 2-3: Pyruvate => Oxaloacetate. ATP + Pyruvate + HCO3- <=> ADP + Orthophosphate + Oxaloacetate (R00344, EC 6.4.1.1). Catalysed by pyruvate carboxylase subunit A: LOY51_26640; pyruvate carboxylase subunit B: oadA (LOY51_26635).
4) Oxaloacetate => (S)-Malate. (S)-Malate + NAD+ <=> Oxaloacetate + NADH + H+ (R00342, EC 1.1.1.37). Catalysed by malate dehydrogenase: LOY51_10405.
5) (S)-Malate <=> Fumarate. (S)-Malate <=> Fumarate + H2O (R01082, EC 4.2.1.2). Catalysed by fumarate hydratase, class I: LOY51_22205; fumarate hydratase, class II: LOY51_07265, LOY51_21695.
6) Fumarate <=> Succinate. Quinone + Succinate <=> Hydroquinone + Fumarate (R02164, EC 1.3.5.1). Catalysed by succinate dehydrogenase flavoprotein subunit: sdhA (LOY51_18765); succinate dehydrogenase iron-sulfur subunit: LOY51_18760; succinate dehydrogenase cytochrome b subunit: sdhC (LOY51_18775); succinate dehydrogenase membrane anchor subunit: sdhD (LOY51_18770).
7) Succinate => Succinyl-CoA. ATP + Succinate + CoA <=> ADP + Orthophosphate + Succinyl-CoA (R00405, EC 6.2.1.5). Catalysed by succinyl-CoA synthetase alpha subunit: sucD (LOY51_18735); succinyl-CoA synthetase beta subunit: sucC (LOY51_18740).
8) Succinyl-CoA => 2-Oxoglutarate. Reaction R01197. No gene is listed for this step.
9) 2-Oxoglutarate => Isocitrate. Isocitrate + NADP+ <=> 2-Oxoglutarate + CO2 + NADPH + H+ (R00267, EC 1.1.1.42). Catalysed by isocitrate dehydrogenase: icd (LOY51_17345), LOY51_17350.
10) Isocitrate => cis-Aconitate. Isocitrate <=> cis-Aconitate + H2O (R01900, EC 4.2.1.3). Catalysed by aconitate hydratase: acnA (LOY51_08885); aconitate hydratase 2 / 2-methylisocitrate dehydratase: acnB (LOY51_09995).
11) cis-Aconitate => Citrate. Citrate <=> cis-Aconitate + H2O (R01325, EC 4.2.1.3). Catalysed by aconitate hydratase: acnA; aconitate hydratase 2 / 2-methylisocitrate dehydratase: acnB.
12) Citrate => (3S)-Citryl-CoA. Reaction R01322. No gene is listed for this step.
13) (3S)-Citryl-CoA => Oxaloacetate + Acetyl-CoA. Reaction R00354. No gene is listed for this step.

Further reactions
* Acetyl-CoA => Malonyl-CoA. ATP + Acetyl-CoA + HCO3- <=> ADP + Orthophosphate + Malonyl-CoA (R00742, EC 6.4.1.2). Catalysed by acetyl-CoA carboxylase, biotin carboxylase subunit: accC (LOY51_23855); acetyl-CoA carboxylase carboxyl transferase subunit alpha: LOY51_20845; acetyl-CoA carboxylase carboxyl transferase subunit beta: accD (LOY51_08230); acetyl-CoA carboxylase biotin carboxyl carrier protein: accB (LOY51_23850).
* (S)-Methylmalonyl-CoA => (R)-Methylmalonyl-CoA. (R)-Methylmalonyl-CoA <=> (S)-Methylmalonyl-CoA (R02765, EC 5.1.99.1). Catalysed by methylmalonyl-CoA/ethylmalonyl-CoA epimerase: LOY51_10815.
* Acetoacetyl-CoA => Acetyl-CoA. 2 Acetyl-CoA <=> CoA + Acetoacetyl-CoA (R00238, EC 2.3.1.9). Catalysed by acetyl-CoA C-acetyltransferase: LOY51_04360, LOY51_12215, LOY51_18450, LOY51_23665.
* 10-Formyltetrahydrofolate => 5,10-Methenyltetrahydrofolate. 5,10-Methenyltetrahydrofolate + H2O <=> 10-Formyltetrahydrofolate + H+ (R01655, EC 3.5.4.9). Catalysed by methylenetetrahydrofolate dehydrogenase (NADP+) / methenyltetrahydrofolate cyclohydrolase: folD (LOY51_09765).
* 5,10-Methenyltetrahydrofolate => 5,10-Methylenetetrahydrofolate. 5,10-Methylenetetrahydrofolate + NADP+ <=> 5,10-Methenyltetrahydrofolate + NADPH (R01220, EC 1.5.1.5). Catalysed by methylenetetrahydrofolate dehydrogenase (NADP+) / methenyltetrahydrofolate cyclohydrolase: folD.
* 5,10-Methylenetetrahydrofolate => 5-Methyltetrahydrofolate. 5-Methyltetrahydrofolate + NAD+ <=> 5,10-Methylenetetrahydrofolate + NADH + H+ (R07168, EC 1.5.1.54). Catalysed by methylenetetrahydrofolate reductase (NADH): LOY51_04335, metF (LOY51_24690).
* Acetyl-CoA <=> Acetyl phosphate. Acetyl-CoA + Orthophosphate <=> CoA + Acetyl phosphate (R00230, EC 2.3.1.8). Catalysed by phosphate acetyltransferase: pta (LOY51_22670).
* Acetate => Acetyl-CoA. ATP + Acetate + CoA <=> AMP + Diphosphate + Acetyl-CoA (R00235, EC 6.2.1.1). Catalysed by acetyl-CoA synthetase: acs (LOY51_03890), LOY51_18460, acs (LOY51_19740).

Name of this pathway: Carbon fixation pathways in prokaryotes - Pseudomonas sichuanensis
KEGG pathway psih00720
Class: Metabolism > Energy metabolism
